Naphthalene degradation - Cedecea davisae
KEGG pathway cdav00626
Organism: Cedecea davisae (Prokaryotes > Bacteria > Enterobacteria > Cedecea)
Derived from the reference map by orthology, which does not show that the pathway is active here.
Only part of this genome's gene assignments is listed here.
Class: Metabolism > Xenobiotics biodegradation and metabolism

[Reactions]
1-Hydroxymethylnaphthalene => 1-Naphthaldehyde. 1-Hydroxymethylnaphthalene + NAD+ <=> 1-Naphthaldehyde + NADH + H+ (R06917, EC 1.1.1.1). Catalysed by acetaldehyde dehydrogenase / alcohol dehydrogenase: adhE (ACG1VR_10260).
(2-Naphthyl)methanol => 2-Naphthaldehyde. (2-Naphthyl)methanol + NAD+ <=> 2-Naphthaldehyde + NADH + H+ (R06927, EC 1.1.1.1). Catalysed by acetaldehyde dehydrogenase / alcohol dehydrogenase: adhE.
